Pyruvate metabolism in Bacteroides zhangwenhongii
Subsystem of 2650157.13 (emmamglass/ProbioticsAndWomensHealth), a genome-scale metabolic model of Bacteroides zhangwenhongii. It holds 13 reactions and 17 genes.
The model file names no subsystems; reactions are grouped by the subsystem or pathway that their identifiers have in BiGG, VMH, KEGG or MetaCyc, so a group may be only a fragment of its pathway.
Gene identifiers with a prefix, such as pvr:PverR02_11565, appear to be sequence matches in KEGG and can belong to other species.

1. Glyoxalase Ii (rxn33079_c), EC 3.1.2.6
   (R)-S-Lactoylglutathione + H2O <=> GSH + D-Lactate + H+  (cytosol)
   Genes: pvr:PverR02_11565 or bcac:CGC64_11675 or sht:KO02_11535 or ctae:BGI42_04780

2. (R)-S-Lactoylglutathione methylglyoxal-lyase (isomerizing) (rxn38132_c), EC 4.4.1.5
   (R)-S-Lactoylglutathione <=> 2-Oxopropanal + GSH  (cytosol)
   Genes: bxy:BXY_45800 or bun:Bun01g_19980

3. D-Lactate Dehydrogenase (rxn34235_c), EC 1.1.1.28
   NAD + D-Lactate <=> NADH + Pyruvate + H+  (cytosol)
   Genes: bxy:BXY_45850

4. Pyruvate:Ubiquinone Oxidoreductase (rxn02253_c), EC 1.2.5.1
   Ferricytochrome b1 + H2O + Pyruvate <=> Ferrocytochrome b1 + CO2 + Acetate + 2 H+  (cytosol)
   Genes: boa:Bovatus_01882

5. ATP:acetate adenylyltransferase (rxn32413_c), EC 6.2.1.1
   ATP + Acetate => Acetyl adenylate + PPi  (cytosol)
   Genes: bcae:A4V03_00805 or rch:RUM_09930

6. Acetyl Adenylate:Coa Acetyltransferase (rxn33484_c), EC 6.2.1.1
   CoA + Acetyl adenylate <=> AMP + Acetyl-CoA + H+  (cytosol)
   Genes: bcae:A4V03_00805 or rch:RUM_09930

7. Acetyl-CoA hydrolase (rxn30335_c), EC 3.1.2.1
   H2O + Acetyl-CoA => CoA + Acetate + H+  (cytosol)
   Genes: aex:Astex_0115

8. Pyruvate Formate Lyase (rxn34258_c), EC 2.3.1.54
   CoA + Pyruvate <=> Acetyl-CoA + Formate  (cytosol)
   Genes: boa:Bovatus_04977

9. Ppdk (rxn20655_c), EC 2.7.9.1
   ATP + Phosphate + Pyruvate => PPi + AMP + Phosphoenolpyruvate + 2 H+  (cytosol)
   Genes: bcac:CGC64_12235

10. NTP:pyruvate O2-phosphotransferase (rxn01667_c), EC 2.7.1.40
   NTP + Pyruvate <=> NDP + Phosphoenolpyruvate + H+  (cytosol)
   Genes: bcac:CGC64_02635

11. ATP:pyruvate, water phosphotransferase (rxn33266_c), EC 2.7.9.2
   H2O + ATP + Pyruvate => Phosphate + AMP + Phosphoenolpyruvate + 3 H+  (cytosol)
   Genes: tmt:Tmath_0195

12. Malate Dehydrogenase (Oxaloacetate Decarboxylating) (Nadp+) (rxn27983_c), EC 1.1.1.40
   NADP + L-Malate <=> NADPH + CO2 + Pyruvate  (cytosol)
   Genes: bcac:CGC64_17690

13. Oxaloacetate Carboxy-Lyase (Pyruvate-Forming) (rxn00162_c), EC 1.1.1.38, 1.1.1.40, 4.1.1.112
   Oxaloacetate + H+ => CO2 + Pyruvate  (cytosol)
   Genes: bth:BT_1698